# Protein homeostasis > ubiquitin-proteasome system > ubiquitin-fold protein conjugation > Cullin-based ubiquitylation complexes > CUL4-DDB1 E3 ubiquitin ligase complexes > substrate adaptor activities > substrate adaptor (ABD1)

Organism: Trochodendron aralioides
Source: MapMan bin assignment (PLAZA 5.0)

Genes assigned to this bin (4):
- TAR376G0644
- TAR623G1208
- TAR628G1667
- TAR636G2289

Identifier: 19.2.2.8.3.4.2
Parent bin: Protein homeostasis > ubiquitin-proteasome system > ubiquitin-fold protein conjugation > Cullin-based ubiquitylation complexes > CUL4-DDB1 E3 ubiquitin ligase complexes > substrate adaptor activities
